# Cellular respiration > oxidative phosphorylation > NADH dehydrogenase complex > module N (electron input) > component NQO3

Organism: Anthoceros agrestis
Source: MapMan bin assignment (PLAZA 5.0)

Genes assigned to this bin (1):
- AagrBONN_evm.TU.Sc2ySwM_228.2430

Identifier: 2.4.1.1.3
Parent bin: Cellular respiration > oxidative phosphorylation > NADH dehydrogenase complex > module N (electron input)
